Dimethylallyl diphosphate biosynthesis in Terracoccus luteus

Class: Isoprenoid biosynthesis. Proteins placed by automatic annotation (unreviewed entries).

Sub-pathway: dimethylallyl diphosphate from (2E)-4-hydroxy-3-methylbutenyl diphosphate
Step 1 of 1: 4-hydroxy-3-methylbut-2-enyl diphosphate reductase (EC 1.17.7.4). Genes: ispH (DFJ68_2132, A0A495Y1M4)
  isopentenyl diphosphate + 2 oxidized [2Fe-2S]-[ferredoxin] + H2O = (2E)-4-hydroxy-3-methylbut-2-enyl diphosphate + 2 reduced [2Fe-2S]-[ferredoxin] + 2 H(+) [RHEA:24488]
  dimethylallyl diphosphate + 2 oxidized [2Fe-2S]-[ferredoxin] + H2O = (2E)-4-hydroxy-3-methylbut-2-enyl diphosphate + 2 reduced [2Fe-2S]-[ferredoxin] + 2 H(+) [RHEA:24825]

Sub-pathway: dimethylallyl diphosphate from isopentenyl diphosphate
Step 1 of 1: isopentenyl-diphosphate Delta-isomerase (EC 5.3.3.2). Genes: idi (DFJ68_2767, A0A495XXH3)
  isopentenyl diphosphate = dimethylallyl diphosphate [RHEA:23284]
